Organism: Cucumis sativus L.
Source: MapMan bin assignment (PLAZA 5.0)

Ribonucleotide (RN) anabolism (10):
CsaV3_1G010170, CsaV3_2G015340, CsaV3_2G030020, CsaV3_2G033180, CsaV3_3G006560, CsaV3_4G031360, CsaV3_5G001710, CsaV3_5G008870, CsaV3_5G010490, CsaV3_7G034450

GMP biosynthesis (4):
CsaV3_4G026330, CsaV3_5G002770, CsaV3_6G049150, CsaV3_7G023050

Salvage pathway (7):
CsaV3_5G004020, CsaV3_2G032170, CsaV3_3G002990, CsaV3_6G004900, CsaV3_6G036560, CsaV3_3G035840, CsaV3_2G026200

Phosphotransfers (11):
CsaV3_1G000690, CsaV3_1G009500, CsaV3_2G003460, CsaV3_3G013810, CsaV3_3G013820, CsaV3_3G027210, CsaV3_4G011640, CsaV3_4G024410, CsaV3_5G006390, CsaV3_6G004680, CsaV3_7G008570

Catabolism (10):
CsaV3_1G010130, CsaV3_1G012190, CsaV3_1G042760, CsaV3_2G011370, CsaV3_2G028720, CsaV3_3G004750, CsaV3_3G010120, CsaV3_3G012550, CsaV3_5G035210, CsaV3_6G040600

Extracellular ATP (8):
CsaV3_1G000780, CsaV3_1G018370, CsaV3_1G039350, CsaV3_2G010660, CsaV3_2G025530, CsaV3_3G014020, CsaV3_6G002230, CsaV3_6G049600

MapMan bin: Nucleotide metabolism > purines
Identifier: 6.1
Parent bin: Nucleotide metabolism
Child terms with annotated genes: Nucleotide metabolism > purines > ribonucleotide (RN) anabolism (10); Nucleotide metabolism > purines > GMP biosynthesis (4); Nucleotide metabolism > purines > salvage pathway (7); Nucleotide metabolism > purines > phosphotransfers (11); Nucleotide metabolism > purines > catabolism (10); Nucleotide metabolism > purines > extracellular ATP (8)
